Atrazine degradation in [Clostridium] ultunense Esp

Class: Xenobiotic degradation. Proteins placed by automatic annotation (unreviewed entries).

Sub-pathway: biuret from cyanurate
Step 1 of 1: cyanuric acid amidohydrolase (EC 3.5.2.15). Genes: trzD (CUESP1_2306, M1Z6K9)
  cyanurate + H2O = 1-carboxybiuret + H(+) [RHEA:70363]
